1D-myo-inositol hexakisphosphate biosynthesis IV (Dictyostelium) in Saccharina latissima
Subsystem of 16bestgem Saccharina latissima FEMALE, a genome-scale metabolic model of Saccharina latissima. It holds 4 reactions and 8 genes.

reaction | equation | compartment | EC | gene rule | PMID
1D-myo-inositol-3-phosphate lyase (isomerizing) | D-glucopyranose 6-phosphate -> 1D-myo-inositol 3-monophosphate | cytosol | - | (S_latissima_F_contig498_12492_1) or (S_latissima_F_contig1298_2241_1) | -
RXN-10984 | D-myo-inositol (3,4,6)-trisphosphate + ATP -> D-myo-inositol (1,3,4,6)-tetrakisphosphate + ADP + H+ | cytosol | - | (S_latissima_F_contig2087_6306_1) or (S_latissima_F_contig50_12581_1) or (S_latissima_F_contig269_8378_1) | -
ATP:1D-myo-inositol-1,3,4,6-tetrakisphosphate 5-phosphotransferase | D-myo-inositol (1,3,4,6)-tetrakisphosphate + ATP -> H+ + D-myo-inositol 1,3,4,5,6-pentakisphosphate + ADP | cytosol | - | S_latissima_F_contig386_10876_1 | -
ATP:1D-myo-inositol 1,3,4,5,6-pentakisphosphate 2-phosphotransferase | ATP + D-myo-inositol 1,3,4,5,6-pentakisphosphate -> ADP + phytate + H+ | cytosol | - | (S_latissima_F_contig774_15588_1) or (S_latissima_F_contig251_7890_1) | -

Genes: S_latissima_F_contig386_10876_1, S_latissima_F_contig498_12492_1, S_latissima_F_contig1298_2241_1, S_latissima_F_contig2087_6306_1, S_latissima_F_contig50_12581_1, S_latissima_F_contig269_8378_1, S_latissima_F_contig774_15588_1, S_latissima_F_contig251_7890_1